# Valine, leucine and isoleucine degradation - Corynebacterium pseudokroppenstedtii
KEGG pathway cpsk00280
Organism: Corynebacterium pseudokroppenstedtii (Prokaryotes > Bacteria > Actinomycetota > Corynebacterium)
Derived from the reference map by orthology, which does not show that the pathway is active here.
Only part of this genome's gene assignments is listed here.
Class: Metabolism > Amino acid metabolism

Reactions:
  Enzyme N6-(dihydrolipoyl)lysine => Enzyme N6-(lipoyl)lysine. Enzyme N6-(dihydrolipoyl)lysine + NAD+ <=> Enzyme N6-(lipoyl)lysine + NADH + H+ (R07618, EC 1.8.1.4). Catalysed by dihydrolipoyl dehydrogenase: lpdA (Q0N40_10105).
  (S)-Methylmalonyl-CoA <=> (R)-Methylmalonyl-CoA. (R)-Methylmalonyl-CoA <=> (S)-Methylmalonyl-CoA (R02765, EC 5.1.99.1). Catalysed by methylmalonyl-CoA/ethylmalonyl-CoA epimerase: mce (Q0N40_06675).
  2-Methylbut-2-enoyl-CoA => (2S,3S)-3-Hydroxy-2-methylbutanoyl-CoA. (2S,3S)-3-Hydroxy-2-methylbutanoyl-CoA <=> 2-Methylbut-2-enoyl-CoA + H2O (R04204, EC 4.2.1.17). Catalysed by enoyl-CoA hydratase: Q0N40_02445; 3-hydroxyacyl-CoA dehydrogenase / enoyl-CoA hydratase / 3-hydroxybutyryl-CoA epimerase: Q0N40_01275.
  (2S,3S)-3-Hydroxy-2-methylbutanoyl-CoA <=> 2-Methylacetoacetyl-CoA. (2S,3S)-3-Hydroxy-2-methylbutanoyl-CoA + NAD+ <=> 2-Methylacetoacetyl-CoA + NADH + H+ (R04203, EC 1.1.1.35). Catalysed by 3-hydroxyacyl-CoA dehydrogenase / enoyl-CoA hydratase / 3-hydroxybutyryl-CoA epimerase: Q0N40_01275.
  Acetyl-CoA <=> Acetoacetyl-CoA. 2 Acetyl-CoA <=> CoA + Acetoacetyl-CoA (R00238, EC 2.3.1.9). Catalysed by acetyl-CoA C-acetyltransferase: Q0N40_04410.
  2-Methylprop-2-enoyl-CoA => (S)-3-Hydroxyisobutyryl-CoA. 2-Methylprop-2-enoyl-CoA + H2O <=> (S)-3-Hydroxyisobutyryl-CoA (R04224, EC 4.2.1.17). Catalysed by enoyl-CoA hydratase: Q0N40_02445; 3-hydroxyacyl-CoA dehydrogenase / enoyl-CoA hydratase / 3-hydroxybutyryl-CoA epimerase: Q0N40_01275.
  3-Methylcrotonyl-CoA <=> 3-Hydroxyisovaleryl-CoA. 3-Hydroxyisovaleryl-CoA <=> 3-Methylcrotonyl-CoA + H2O (R04137, EC 4.2.1.17). Catalysed by enoyl-CoA hydratase: Q0N40_02445; 3-hydroxyacyl-CoA dehydrogenase / enoyl-CoA hydratase / 3-hydroxybutyryl-CoA epimerase: Q0N40_01275.
